Cell wall organisation > pectin > rhamnogalacturonan II > biosynthesis > 2-keto-3-deoxymanno-octulosonic acid (KDO) biosynthesis
Marchantia polymorpha, MapMan bin assignment (PLAZA 5.0)

Identifier: 21.3.3.1.2
Parent bin: Cell wall organisation > pectin > rhamnogalacturonan II > biosynthesis
Child terms with annotated genes: Cell wall organisation > pectin > rhamnogalacturonan II > biosynthesis > 2-keto-3-deoxymanno-octulosonic acid (KDO) biosynthesis > D-arabinose-5-phosphate isomerase (1); Cell wall organisation > pectin > rhamnogalacturonan II > biosynthesis > 2-keto-3-deoxymanno-octulosonic acid (KDO) biosynthesis > KDO-8-phosphate synthase (1); Cell wall organisation > pectin > rhamnogalacturonan II > biosynthesis > 2-keto-3-deoxymanno-octulosonic acid (KDO) biosynthesis > CMP-KDO synthetase (1)

Cell wall organisation > pectin > rhamnogalacturonan II > biosynthesis > 2-keto-3-deoxymanno-octulosonic acid (KDO) biosynthesis > D-arabinose-5-phosphate isomerase (1):
Mapoly0023s0132

Cell wall organisation > pectin > rhamnogalacturonan II > biosynthesis > 2-keto-3-deoxymanno-octulosonic acid (KDO) biosynthesis > KDO-8-phosphate synthase (1):
- Mapoly0024s0056

Cell wall organisation > pectin > rhamnogalacturonan II > biosynthesis > 2-keto-3-deoxymanno-octulosonic acid (KDO) biosynthesis > CMP-KDO synthetase (1):
- Mapoly0026s0027
